Organism: Agromyces binzhouensis. Proteins placed by automatic annotation (unreviewed entries).

Sub-pathway: L-histidine from 5-phospho-alpha-D-ribose 1-diphosphate
Step 1 of 9: ATP phosphoribosyltransferase (EC 2.4.2.17). Genes: hisG (ESO86_02465, A0A4Q2JXF6)
  1-(5-phospho-beta-D-ribosyl)-ATP + diphosphate = 5-phospho-alpha-D-ribose 1-diphosphate + ATP [RHEA:18473]
Step 2 of 9: phosphoribosyl-ATP diphosphatase (EC 3.6.1.31). Genes: hisE (ESO86_02460, A0A4Q2JVM9)
  1-(5-phospho-beta-D-ribosyl)-ATP + H2O = 1-(5-phospho-beta-D-ribosyl)-5'-AMP + diphosphate + H(+) [RHEA:22828]
Step 3 of 9: phosphoribosyl-AMP cyclohydrolase (EC 3.5.4.19); phosphoribosyl-ATP diphosphatase (EC 3.6.1.31). Genes: hisI (ESO86_02475, A0A4Q2JW49)
  1-(5-phospho-beta-D-ribosyl)-5'-AMP + H2O = 1-(5-phospho-beta-D-ribosyl)-5-[(5-phospho-beta-D-ribosylamino)methylideneamino]imidazole-4-carboxamide [RHEA:20049]
  1-(5-phospho-beta-D-ribosyl)-ATP + H2O = 1-(5-phospho-beta-D-ribosyl)-5'-AMP + diphosphate + H(+) [RHEA:22828]
Step 4 of 9: 1-(5-phosphoribosyl)-5-[(5-phosphoribosylamino)methylideneamino]imidazole-4-carboxamide isomerase (EC 5.3.1.16). Genes: priA (ESO86_08230, A0A4Q2JMU5)
  1-(5-phospho-beta-D-ribosyl)-5-[(5-phospho-beta-D-ribosylamino)methylideneamino]imidazole-4-carboxamide = 5-[(5-phospho-1-deoxy-D-ribulos-1-ylimino)methylamino]-1-(5-phospho-beta-D-ribosyl)imidazole-4-carboxamide [RHEA:15469]
Step 5 of 9: imidazole glycerol-phosphate synthase (EC 4.3.2.10). Genes: hisF (ESO86_02470, A0A4Q2JSY7)
  5-[(5-phospho-1-deoxy-D-ribulos-1-ylimino)methylamino]-1-(5-phospho-beta-D-ribosyl)imidazole-4-carboxamide + L-glutamine = D-erythro-1-(imidazol-4-yl)glycerol 3-phosphate + 5-amino-1-(5-phospho-beta-D-ribosyl)imidazole-4-carboxamide + L-glutamate + H(+) [RHEA:24793]
Step 5 of 9: imidazole glycerol-phosphate synthase (EC 4.3.2.10); glutaminase (EC 3.5.1.2). Genes: hisH (ESO86_08225, A0A4Q2JJ59)
  5-[(5-phospho-1-deoxy-D-ribulos-1-ylimino)methylamino]-1-(5-phospho-beta-D-ribosyl)imidazole-4-carboxamide + L-glutamine = D-erythro-1-(imidazol-4-yl)glycerol 3-phosphate + 5-amino-1-(5-phospho-beta-D-ribosyl)imidazole-4-carboxamide + L-glutamate + H(+) [RHEA:24793]
  L-glutamine + H2O = L-glutamate + NH4(+) [RHEA:15889]
Step 6 of 9: imidazoleglycerol-phosphate dehydratase (EC 4.2.1.19). Genes: hisB (ESO86_08220, A0A4Q2JMD1)
  D-erythro-1-(imidazol-4-yl)glycerol 3-phosphate = 3-(imidazol-4-yl)-2-oxopropyl phosphate + H2O [RHEA:11040]
Step 7 of 9: histidinol-phosphate transaminase (EC 2.6.1.9). Genes: hisC (ESO86_08215, A0A4V1QSE3)
  L-histidinol phosphate + 2-oxoglutarate = 3-(imidazol-4-yl)-2-oxopropyl phosphate + L-glutamate [RHEA:23744]

Pathway: L-histidine biosynthesis (amino-acid biosynthesis) in Agromyces binzhouensis.
